Protein export - Mixta intestinalis
KEGG pathway mint03060
Organism: Mixta intestinalis (Prokaryotes > Bacteria > Enterobacteria > Mixta)
Derived from the reference map by orthology, which does not show that the pathway is active here.
Class: Genetic Information Processing > Folding, sorting and degradation

The protein export is the active transport of proteins from the cytoplasm to the exterior of the cell, or to the periplasmic compartment in Gram-negative bacteria. The sec dependent pathway is the general protein export system that transports newly synthesized proteins into or across the cell membrane. The translocation channel is formed from a conserved trimeric membrane protein complex, called the Sec61/SecY complex. The twin-arginine translocation (Tat) pathway is another protein transport system that transports folded proteins in bacteria, archaea, and chloroplasts. Many Tat systems comprise three functionally different membrane proteins, TatA, TatB, and TatC, but TatA and TatE seem to have overlapping functions, with TatA having by far the more important role.

Genes:
secY (C7M51_03930): Protein translocase subunit SecY [K03076]
secE (C7M51_03140): Protein translocase subunit SecE [K03073]
secG (C7M51_04050): Protein-export membrane protein SecG [K03075]
C7M51_00376: hypothetical protein [K03072]
C7M51_00377: hypothetical protein [K03074]
C7M51_00375: hypothetical protein [K03210]
yidC (C7M51_03505): Membrane protein insertase YidC [K03217]
secA (C7M51_00034): Protein translocase subunit SecA [K03070; EC 7.4.2.8]
secB (C7M51_03374): Protein-export protein SecB [K03071]
secM (C7M51_00033): Secretion monitor [K13301]
ffh (C7M51_02499): Signal recognition particle protein [K03106; EC 3.6.5.4]
ftsY (C7M51_03776): Signal recognition particle receptor FtsY [K03110]
tatA (C7M51_03165): Sec-independent protein translocase protein TatA [K03116]
tatB (C7M51_03164): Sec-independent protein translocase protein TatB [K03117]
tatC (C7M51_03163): Sec-independent protein translocase protein TatC [K03118]
tatE (C7M51_00505): Sec-independent protein translocase protein TatE [K03425]
lepB (C7M51_02389): Signal peptidase I [K03100; EC 3.4.21.89]
lspA (C7M51_04330): Lipoprotein signal peptidase [K03101; EC 3.4.23.36]
